Organism: Triticum dicoccoides
Source: MapMan bin assignment (PLAZA 5.0)

Genes assigned to this bin (18):
- TRIDC7BG006030
- LOC119269111 (uncharacterized LOC119269111)
- TRIDC4BG009300
- LOC119365950 (uncharacterized LOC119365950)
- LOC119362720 (BSD domain-containing protein 1-like)
- TRIDC2BG040030
- TRIDC2AG017480
- TRIDC1BG056040
- TRIDC4AG039830
- LOC119323443 (uncharacterized LOC119323443)
- LOC119277102 (uncharacterized LOC119277102)
- LOC119267970 (BSD domain-containing protein C22A12.14c-like)
- TRIDC3BG029650
- TRIDC1AG049300
- TRIDC4AG036580
- TRIDC7AG016670
- TRIDC4BG013000
- LOC119317721 (uncharacterized LOC119317721)

MapMan bin: RNA biosynthesis > transcriptional regulation > transcription factor (BSD)
Identifier: 15.5.33
Parent bin: RNA biosynthesis > transcriptional regulation
